Organism: Jeotgalicoccus saudimassiliensis. Proteins placed by automatic annotation (unreviewed entries).

Member: fructose-bisphosphatase (EC 3.1.3.11). Genes: fbp (BN1048_01464, A0A078M8J7)
  beta-D-fructose 1,6-bisphosphate + H2O = beta-D-fructose 6-phosphate + phosphate [RHEA:11064]
Member: triose-phosphate isomerase (EC 5.3.1.1). Genes: tpiA (BN1048_00210, A0A078LYK9)
  D-glyceraldehyde 3-phosphate = dihydroxyacetone phosphate [RHEA:18585]
Member: phosphoenolpyruvate carboxykinase (ATP) (EC 4.1.1.49). Genes: pckA (BN1048_01179, A0A078M8G1)
  oxaloacetate + ATP = phosphoenolpyruvate + ADP + CO2 [RHEA:18617]
Member: L-serine ammonia-lyase (EC 4.3.1.17). Genes: sdhB (BN1048_00497, A0A078M2A4)
  L-serine = pyruvate + NH4(+) [RHEA:19169]

Pathway: gluconeogenesis (carbohydrate biosynthesis) in Jeotgalicoccus saudimassiliensis.
